# major CHO metabolism > degradation > starch > starch cleavage > beta amylase;major CHO metabolism > degradation > starch

Organism: Chlamydomonas reinhardtii
Source: MapMan bin assignment (MapMan 3, JGI v5.5)

major CHO metabolism > degradation > starch > starch cleavage > beta amylase;major CHO metabolism > degradation > starch > starch cleavage (3):
CHLRE_01g044100v5 CHLRE_06g270350v5 CHLRE_06g307150v5

Parent bin: major CHO metabolism > degradation > starch > starch cleavage > beta amylase;major CHO metabolism > degradation
Child terms with annotated genes: major CHO metabolism > degradation > starch > starch cleavage > beta amylase;major CHO metabolism > degradation > starch > starch cleavage (3)
